A KEGG organism pathway
Organism: Sphingorhabdus sp. YGSMI21 (Prokaryotes > Bacteria > Alphaproteobacteria > Sphingorhabdus)
Derived from the reference map by orthology, which does not show that the pathway is active here.

## Reaction sequence 1
(1) D-Fructose 6-phosphate <=> D-Mannose 6-phosphate. D-Mannose 6-phosphate <=> D-Fructose 6-phosphate (R00772, EC 5.3.1.8). Catalysed by mannose-6-phosphate isomerase: CHN51_05765, CHN51_12950.
(2) D-Mannose 6-phosphate <=> D-Mannose 1-phosphate (R01818, EC 5.4.2.8). Catalysed by phosphomannomutase: CHN51_05025.
(3) D-Mannose 1-phosphate => GDP-mannose. GTP + D-Mannose 1-phosphate <=> Diphosphate + GDP-mannose (R00885, EC 2.7.7.13). Catalysed by mannose-1-phosphate guanylyltransferase: CHN51_05770, CHN51_12945.

## Reaction sequence 2
(1) GDP-mannose => GDP-4-dehydro-6-deoxy-D-mannose. GDP-mannose <=> GDP-4-dehydro-6-deoxy-D-mannose + H2O (R00888, EC 4.2.1.47). Catalysed by GDPmannose 4,6-dehydratase: gmd (CHN51_05790).
(2) GDP-4-dehydro-6-deoxy-D-mannose => GDP-L-fucose. GDP-L-fucose + NADP+ <=> GDP-4-dehydro-6-deoxy-D-mannose + NADPH + H+ (R05692, EC 1.1.1.271). Catalysed by GDP-L-fucose synthase: CHN51_05785.

## Further reactions
D-Fructose 6-phosphate => D-Fructose 1,6-bisphosphate. ATP + D-Fructose 6-phosphate <=> ADP + D-Fructose 1,6-bisphosphate (R00756, EC 2.7.1.11). Catalysed by ATP-dependent phosphofructokinase / diphosphate-dependent phosphofructokinase: CHN51_17355.
D-Fructose 1,6-bisphosphate => D-Fructose 6-phosphate. D-Fructose 1,6-bisphosphate + H2O <=> D-Fructose 6-phosphate + Orthophosphate (R00762, EC 3.1.3.11). Catalysed by fructose-1,6-bisphosphatase II / sedoheptulose-1,7-bisphosphatase: glpX (CHN51_09165).
D-Fructose 6-phosphate <=> D-Fructose 1,6-bisphosphate. Diphosphate + D-Fructose 6-phosphate <=> Orthophosphate + D-Fructose 1,6-bisphosphate (R00764, EC 2.7.1.90). Catalysed by ATP-dependent phosphofructokinase / diphosphate-dependent phosphofructokinase: CHN51_17355.
D-Fructose 1,6-bisphosphate <=> D-Glyceraldehyde 3-phosphate. D-Fructose 1,6-bisphosphate <=> Glycerone phosphate + D-Glyceraldehyde 3-phosphate (R01068, EC 4.1.2.13). Catalysed by fructose-bisphosphate aldolase, class I: CHN51_17000.
D-Glyceraldehyde 3-phosphate <=> Glycerone phosphate (R01015, EC 5.3.1.1). Catalysed by triosephosphate isomerase (TIM): CHN51_16695.
D-Fructose 1-phosphate <=> Glycerone phosphate + D-Glyceraldehyde (R02568, EC 4.1.2.13). Catalysed by fructose-bisphosphate aldolase, class I: CHN51_17000.
D-Mannose => D-Mannose 6-phosphate. Protein N(pi)-phospho-L-histidine + D-Mannose <=> Protein histidine + D-Mannose 6-phosphate (R02630, EC 2.7.1.191). Catalysed by mannose PTS system EIIA component: CHN51_16075.
2-(alpha-D-Mannosyl)-3-phosphoglycerate => 2-O-(alpha-D-Mannosyl)-D-glycerate. 2-(alpha-D-Mannosyl)-3-phosphoglycerate + H2O <=> 2-O-(alpha-D-Mannosyl)-D-glycerate + Orthophosphate (R05790, EC 3.1.3.70). Catalysed by mannosyl-3-phosphoglycerate phosphatase: CHN51_02090.
D-Allose 6-phosphate <=> D-Allulose 6-phosphate (R09030, EC 5.3.1.6). Catalysed by ribose 5-phosphate isomerase B: rpiB (CHN51_17720).

The pathway described above: Fructose and mannose metabolism - Sphingorhabdus sp. YGSMI21
KEGG pathway sphy00051
Class: Metabolism > Carbohydrate metabolism

## Modules complete in this genome
GDP-L-Fuc biosynthesis, GDP-Man => GDP-L-Fuc (M01016)
GDP-Man biosynthesis, Fru-6P => GDP-Man (M01000)
